MapMan bin: RNA processing > organelle machinery > post-transcriptional gene expression regulation > plastidial RNA processing factor (SVR7)
Species: Vanilla planifolia
Database: MapMan bin assignment (PLAZA 5.0)
Identifier: 16.11.5.9
Parent bin: RNA processing > organelle machinery > post-transcriptional gene expression regulation

Genes assigned to this bin (1):
- HPP92_007731
